# Chronic myeloid leukemia - Delphinus delphis (saddleback dolphin)
KEGG pathway ddp05220
Organism: Delphinus delphis (saddleback dolphin) (Eukaryotes > Animals > Mammals > Artiodactyla)
Derived from the reference map by orthology, which does not show that the pathway is active here.
Class: Human Diseases > Cancer: specific types

Chronic myeloid leukemia (CML) is a clonal myeloproliferative disorder of a pluripotent stem cell. The natural history of CML has a triphasic clinical course comprising of an initial chronic phase (CP), which is characterized by expansion of functionally normal myeloid cells, followed by an accelerated phase (AP) and finally a more aggressive blast phase (BP), with loss of terminal differentiation capacity. On the cellular level, CML is associated with a specific chromosome abnormality, the t(9; 22) reciprocal translocation that forms the Philadelphia (Ph) chromosome. The Ph chromosome is the result of a molecular rearrangement between the c-ABL proto-oncogene on chromosome 9 and the BCR (breakpoint cluster region) gene on chromosome 22. The BCR/ABL fusion gene encodes p210 BCR/ABL, an oncoprotein, which, unlike the normal p145 c-Abl, has constitutive tyrosine kinase activity and is predominantly localized in the cytoplasm. While fusion of c-ABL and BCR is believed to be the primary cause of the chronic phase of CML, progression to blast crisis requires other molecular changes. Common secondary abnormalities include mutations in TP53, RB, and p16/INK4A, or overexpression of genes such as EVI1. Additional chromosome translocations are also observed,such as t(3;21)(q26;q22), which generates AML1-EVI1.

Interactions and regulation (reference wiring, genes placed by orthology):
ABL1/BCR activates GRB2 and 132414189 [STAT5A]/132414190 [STAT5B].
ABL1/BCR activates the complex of CRK/CRKL + CBL and SHC1 group (SHC1, SHC2, SHC3, SHC4) by phosphorylation.
ABL1/BCR acts indirectly on MYC.
The complex of CRK/CRKL + CBL activates PIK3CA group (PIK3CA, PIK3CB, PIK3CD, PIK3R3, PIK3R2, PIK3R1).
PIK3CA group is linked to AKT3/AKT2/AKT1 via Phosphatidylinositol-3,4,5-trisphosphate.
AKT3/AKT2/AKT1 activates CHUK/IKBKB/IKBKG and MDM2 by phosphorylation.
AKT3/AKT2/AKT1 inhibits BAD and CDKN1B by phosphorylation.
BAD inhibits BCL2L1.
CHUK/IKBKB/IKBKG phosphorylates NFKBIA.
MDM2 inhibits TP53.
GRB2 activates GAB2 and SOS2/SOS1/132422317 [SOS].
GAB2 activates PIK3CA group and PTPN11/132425974 [PTPN11].
SOS2/SOS1/132422317 [SOS] activates HRAS group (HRAS, KRAS, NRAS, 132422776 [HRAS]).
HRAS group activates BRAF/RAF1/ARAF.
BRAF/RAF1/ARAF activates MAP2K1/MAP2K2 by phosphorylation.
MAP2K1/MAP2K2 activates MAPK1/MAPK3 by phosphorylation.
132414189 [STAT5A]/132414190 [STAT5B] induces expression of BCL2L1.
NFKB1/RELA dissociates from NFKBIA.
132426682 [CDKN2A] has lost its interaction with MDM2.
TP53 induces expression of CDKN1A.
CDKN1A inhibits the complex of CDK4/CDK6 + CCND1.
The complex of CDK4/CDK6 + CCND1 phosphorylates RB1.
132426682 [CDKN2A] has lost its interaction with the complex of CDK4/CDK6 + CCND1.
TP53 has lost its interaction with CDKN1A, GADD45B/GADD45G/GADD45A, BAX, BAK1, DDB2 and POLK.
E2F1/E2F2/E2F3 dissociates from RB1.
TGFB1/TGFB2/TGFB3 activates the complex of TGFBR2 + TGFBR1.
The complex of TGFBR2 + TGFBR1 activates SMAD3 by phosphorylation.
SMAD4 binds SMAD3.
MECOM activates the complex of HDAC1/HDAC2 + CTBP1/CTBP2.
MECOM/RUNX1 activates the complex of HDAC1/HDAC2 + CTBP1/CTBP2.

Genes:
PIK3CA (132424916): (RefSeq) phosphatidylinositol 4,5-bisphosphate 3-kinase catalytic subunit alpha isoform [K00922; EC 2.7.1.153]
PIK3CB (132425021): (RefSeq) phosphatidylinositol 4,5-bisphosphate 3-kinase catalytic subunit beta isoform [K00922; EC 2.7.1.153]
PIK3CD (132426919): (RefSeq) phosphatidylinositol 4,5-bisphosphate 3-kinase catalytic subunit delta isoform [K00922; EC 2.7.1.153]
CDK4 (132433825): (RefSeq) cyclin-dependent kinase 4 isoform X1 [K02089; EC 2.7.11.22]
CDK6 (132431042): (RefSeq) cyclin-dependent kinase 6 [K02091; EC 2.7.11.22]
BAD (132430030): Bcl-2-antagonist of cell death [K02158]
BAX (132416829): apoptosis regulator BAX [K02159]
NFKB1 (132425770): nuclear factor NF-kappa-B p105 subunit [K02580]
PIK3R3 (132420358): phosphoinositide-3-kinase regulatory subunit alpha/beta/delta [K02649]
PIK3R2 (132422912): phosphoinositide-3-kinase regulatory subunit alpha/beta/delta [K02649]
PIK3R1 (132423528): phosphoinositide-3-kinase regulatory subunit alpha/beta/delta [K02649]
132422776: GTPase HRas [K02833]
HRAS (132430204): GTPase HRas [K02833]
SOS2 (132420292): son of sevenless [K03099]
132422317: son of sevenless [K03099]
SOS1 (132434967): son of sevenless [K03099]
POLK (132423491): (RefSeq) DNA polymerase kappa [K03511; EC 2.7.7.7]
GRB2 (132414414): growth factor receptor-bound protein 2 [K04364]
BRAF (132431249): (RefSeq) serine/threonine-protein kinase B-raf isoform X1 [K04365; EC 2.7.11.1]
RAF1 (132432526): (RefSeq) RAF proto-oncogene serine/threonine-protein kinase [K04366; EC 2.7.11.1]
MAP2K1 (132420885): (RefSeq) dual specificity mitogen-activated protein kinase kinase 1 [K04368; EC 2.7.12.2]
MAP2K2 (132422634): (RefSeq) dual specificity mitogen-activated protein kinase kinase 2 [K04369; EC 2.7.12.2]
MAPK1 (132436061): (RefSeq) mitogen-activated protein kinase 1 isoform X1 [K04371; EC 2.7.11.24]
MAPK3 (132438124): (RefSeq) mitogen-activated protein kinase 3 [K04371; EC 2.7.11.24]
MYC (132413270): Myc proto-oncogene protein [K04377]
TGFBR2 (132432126): TGF-beta receptor type-2 isoform X1 [K04388; EC 2.7.11.30]
GADD45B (132422569): (RefSeq) growth arrest and DNA damage-inducible protein GADD45 beta isoform X1 [K04402]
GADD45G (132426752): (RefSeq) growth arrest and DNA damage-inducible protein GADD45 gamma [K04402]
GADD45A (132432856): (RefSeq) growth arrest and DNA damage-inducible protein GADD45 alpha [K04402]
CRK (132414546): C-crk adapter molecule crk [K04438]
CRKL (132436070): C-crk adapter molecule crk [K04438]
TP53 (132415287): (RefSeq) cellular tumor antigen p53 [K04451]
AKT3 (132414392): (RefSeq) RAC-gamma serine/threonine-protein kinase isoform X1 [K04456; EC 2.7.11.1]
AKT2 (132416502): (RefSeq) RAC-beta serine/threonine-protein kinase [K04456; EC 2.7.11.1]
AKT1 (132419946): (RefSeq) RAC-alpha serine/threonine-protein kinase isoform X1 [K04456; EC 2.7.11.1]
MECOM (132424946): (RefSeq) histone-lysine N-methyltransferase MECOM [K04462; EC 2.1.1.367]
CHUK (132439705): (RefSeq) inhibitor of nuclear factor kappa-B kinase subunit alpha isoform X1 [K04467; EC 2.7.11.10]
CTBP1 (132426221): (RefSeq) C-terminal-binding protein 1 isoform X1 [K04496; EC 1.1.1.428]
CTBP2 (132439536): (RefSeq) C-terminal-binding protein 2 isoform X1 [K04496; EC 1.1.1.428]
SMAD4 (132436288): mothers against decapentaplegic homolog 4 [K04501]
CCND1 (132430150): G1/S-specific cyclin-D1 [K04503]
BCL2L1 (132437731): (RefSeq) bcl-2-like protein 1 [K04570]
TGFBR1 (132427215): TGF-beta receptor type-1 isoform X1 [K04674; EC 2.7.11.30]
CBL (132429467): (RefSeq) E3 ubiquitin-protein ligase CBL [K04707; EC 2.3.2.27]
NFKBIA (132420335): NF-kappa-B inhibitor alpha [K04734]
RELA (132430078): transcription factor p65 [K04735]
HDAC1 (132429674): (RefSeq) histone deacetylase 1 isoform X1 [K06067; EC 3.5.1.98]
HDAC2 (132436979): (RefSeq) histone deacetylase 2 [K06067; EC 3.5.1.98]
SHC1 (132437556): SHC-transforming protein 1 [K06279]
RB1 (132413943): retinoblastoma-associated protein [K06618]
ABL1 (132426990): (RefSeq) tyrosine-protein kinase ABL1 isoform X1 [K06619; EC 2.7.10.2]
E2F3 (132431801): transcription factor E2F3 [K06620]
132426682: cyclin-dependent kinase inhibitor 2A [K06621]
CDKN1B (132433506): cyclin-dependent kinase inhibitor 1B [K06624]
CDKN1A (132432044): cyclin-dependent kinase inhibitor 1A [K06625]
MDM2 (132433874): (RefSeq) E3 ubiquitin-protein ligase Mdm2 [K06643; EC 2.3.2.27]
IKBKB (132417621): (RefSeq) inhibitor of nuclear factor kappa-B kinase subunit beta isoform X1 [K07209; EC 2.7.11.10]
IKBKG (132418542): inhibitor of nuclear factor kappa-B kinase subunit gamma [K07210]
132425974: tyrosine-protein phosphatase non-receptor type 11-like [K07293; EC 3.1.3.48]
PTPN11 (132435914): (RefSeq) tyrosine-protein phosphatase non-receptor type 11 isoform X1 [K07293; EC 3.1.3.48]
KRAS (132433553): GTPase KRas [K07827]
NRAS (132435506): GTPase NRas [K07828]
GAB2 (132429048): GRB2-associated-binding protein 2 [K08091]
RUNX1 (132424565): runt-related transcription factor 1 [K08367]
ARAF (132418538): (RefSeq) serine/threonine-protein kinase A-Raf isoform X1 [K08845; EC 2.7.11.1]
BCR (132436037): (RefSeq) breakpoint cluster region protein [K08878; EC 2.7.11.1]
E2F2 (132428293): transcription factor E2F2 [K09389]
DDB2 (132429917): DNA damage-binding protein 2 [K10140]
132414189: signal transducer and activator of transcription 5A [K11223]
132414190: signal transducer and activator of transcription 5B [K11224]
TGFB1 (132416473): transforming growth factor beta-1 proprotein isoform X1 [K13375]
TGFB2 (132415140): transforming growth factor beta-2 proprotein isoform X1 [K13376]
TGFB3 (132419482): transforming growth factor beta-3 proprotein [K13377]
BAK1 (132432086): Bcl-2 homologous antagonist/killer [K14021]
SHC2 (132422522): SHC-transforming protein 2 [K17447]
SHC3 (132426750): SHC-transforming protein 3 [K17448]
SHC4 (132420612): SHC-transforming protein 4 [K17449]
E2F1 (132438531): transcription factor E2F1 [K17454]
SMAD3 (132420878): mothers against decapentaplegic homolog 3 [K23605]
